Organism: Solanum lycopersicum
Source: MapMan bin assignment (PLAZA 5.0)

Genes assigned to this bin (1):
- LOC101268785 (dihydroorotate dehydrogenase (quinone), mitochondrial)

MapMan bin: Nucleotide metabolism > pyrimidines > de novo biosynthesis > dihydroorotate dehydrogenase
Identifier: 6.2.1.4
Parent bin: Nucleotide metabolism > pyrimidines > de novo biosynthesis
